One subsystem of AGORA2 Bacteroides dorei CL02T00C15, a genome-scale metabolic model of Bacteroides dorei CL02T00C15, version 2.01: 10 reactions and 40 genes.

- 3,4-Dihydroxymandelaldehyde + H+ + NADH <-> 3,4-Dihydroxyphenylethyleneglycol + NAD+ in the cytosol. 3, 4-Dihydroxyphenylethyleneglycol:NAD+ Oxidoreductase (EC 1.1.1.1), encoded by HMPREF1063_RS09345 or GKD17_RS19940 or WP_007845947.1. Rhea 31150; KEGG R04880; MetaNetX MNXR94833.
- 2-Hydroxyhepta-2-4-dienedioate <-> 2-Oxohept-3-ene-1,7-dioate in the cytosol. 2-hydroxyhepta-2,4-diene-1,7-dioate isomerase (EC 4.1.1.68), encoded by WP_007842179.1. MetaNetX MNXR85184.
- L-Arogenate + NAD+ <-> CO2 + NADH + L-tyrosine in the cytosol. Arogenate dehydrogenase (NAD+) (EC 1.3.1.43), encoded by 997875.3.1004_24.peg. MetaNetX MNXR7251.
- S-Adenosyl-L-methionine + NADPH + L-tyrosine <-> 5-Deoxyadenosine + H+ + Iminoglycine + L-methionine + NADP+ + p-Cresol in the cytosol. 2-iminoacetate synthase, encoded by 997875.3.2365.peg or 997875.3.4172.peg.
- 2-Oxoglutarate + L-tyrosine <-> 3-(4-hydroxyphenyl)pyruvate + L-glutamate in the cytosol. Tyrosine Transaminase (EC 2.6.1.1, 2.6.1.5, 2.6.1.57, 2.6.1.9), encoded by 997875.3.1002_16_21.peg or 997875.3.1002_16_21.peg or 997875.3.1327_21.peg or 997875.3.1507_21.peg or 997875.3.1508_21.peg or 997875.3.620_20.peg or 997875.3.712_21.peg. KEGG R00734; MetaNetX MNXR105000.
- Maleylpyruvate <-> 3-Fumarylpyruvate in the cytosol. 3-Maleylpyruvate cis-trans-isomerase, encoded by GKD17_RS06710 or GKD17_RS01270 or GKD17_RS06760 or WP_007830855.1 or GKD17_RS22760 or WP_007846842.1 or GKD17_RS01275.
- NAD+ + Prephenate -> 3-(4-hydroxyphenyl)pyruvate + CO2 + NADH in the cytosol. prephenate dehydrogenase (EC 1.3.1.12), encoded by 997875.3.1004_24.peg. MetaNetX MNXR4402.
- NADP+ + Prephenate -> 3-(4-hydroxyphenyl)pyruvate + CO2 + NADPH in the cytosol. PrephenateNADP+ oxidoreductase(decarboxylating) (EC 1.3.1.13), encoded by HMPREF1063_RS20025. MetaNetX MNXR4403.
- ATP + H+ + Protein tyrosine <-> Protein Tyrosine Phosphate + ADP in the cytosol. ATP:[protein]-L-tyrosine O-phosphotransferase (receptor-type), encoded by WP_007851056.1 or GKD17_RS17810 or GKD17_RS02290 or WP_007851053.1 or WP_007849459.1 or WP_032942935.1 or WP_008673108.1 or WP_007848261.1 or WP_032943024.1 or WP_007845758.1 or WP_007844919.1 or WP_007846247.1 or GKD17_RS10995 or WP_007850273.1 or WP_007850079.1 or WP_007848095.1 or WP_007851055.1 or GKD17_RS12670.
- S-Adenosyl-L-methionine + Tyramine -> N-methyltyraminium + S-Adenosyl-L-homocysteine + H+ in the cytosol. Catechol O-Methyltransferase (EC 2.1.1.6), encoded by HMPREF1063_RS05290. MetaNetX MNXR7608.

Genes: 997875.3.2365.peg, 997875.3.4172.peg, HMPREF1063_RS09345, GKD17_RS19940, WP_007845947.1, WP_007842179.1, 997875.3.1004_24.peg, GKD17_RS06710, GKD17_RS01270, GKD17_RS06760, WP_007830855.1, GKD17_RS22760, WP_007846842.1, GKD17_RS01275, HMPREF1063_RS20025, WP_007851056.1, GKD17_RS17810, GKD17_RS02290, WP_007851053.1, WP_007849459.1, WP_032942935.1, WP_008673108.1, WP_007848261.1, WP_032943024.1, WP_007845758.1, WP_007844919.1, WP_007846247.1, GKD17_RS10995, WP_007850273.1, WP_007850079.1, WP_007848095.1, WP_007851055.1, GKD17_RS12670, HMPREF1063_RS05290, 997875.3.1002_16_21.peg, 997875.3.1327_21.peg, 997875.3.1507_21.peg, 997875.3.1508_21.peg, 997875.3.620_20.peg, 997875.3.712_21.peg

Subsystem: Tyrosine metabolism